Organism: Eragrostis curvula
Source: MapMan bin assignment (PLAZA 5.0)

TRNA/rRNA cytidine acetyltransferase (1):
EJB05_18400

Adaptor protein (2):
EJB05_27349, EJB05_57914

MapMan bin: RNA processing > RNA modification > acetylation
Identifier: 16.5.9
Parent bin: RNA processing > RNA modification
Child terms with annotated genes: RNA processing > RNA modification > acetylation > tRNA/rRNA cytidine acetyltransferase (1); RNA processing > RNA modification > acetylation > adaptor protein (2)
